EMBL GEMs Flavobacterium terrigena DSM 17934: Inorganic Ion Transport and Metabolism
Organism: Flavobacterium terrigena DSM 17934
23 reactions and 12 genes.
The model file names no subsystems; reactions are grouped by the subsystem or pathway that their identifiers have in BiGG, VMH, KEGG or MetaCyc, so a group may be only a fragment of its pathway.

1. Arsenate reductase (ASR), EC 1.20.4.1
   Arsenate + 2 Reduced glutathione → Arsenite + Oxidized glutathione + H2O  (cytosol)
   Genes: WP_091306605.1

2. Calcium (Ca+2) transport out via proton antiport (periplasm) (CA2t3pp)
   Calcium [cytosol] + H+ [periplasm] → H+ [cytosol] + Calcium [periplasm]

3. Chloride transport out via proton antiport (2:1) (periplasm) (CLt3_2pp)
   H+ [cytosol] + 2 Chloride [periplasm] → 2 Chloride [cytosol] + H+ [periplasm]
   Genes: WP_091315935.1

4. Cobalt (Co+2) transport out via proton antiport (periplasm) (COBALT2t3pp)
   Co2+ [cytosol] + H+ [periplasm] → H+ [cytosol] + Co2+ [periplasm]
   Genes: WP_091312347.1

5. Cuprous Oxidase (Cu+1) (CU1Opp), EC 1.16.3
   4 Cu+ + 4 H+ + O2 → 4 Cu2+ + 2 H2O  (periplasm)
   Genes: WP_091312665.1

6. Copper transport in via permease (no H+) (CU2tpp)
   Cu2+ [periplasm] → Cu2+ [cytosol]

7. Iron (II) transport via ABC system (periplasm) (FE2abcpp)
   ATP [cytosol] + H2O [cytosol] + Fe2+ [periplasm] → ADP [cytosol] + Fe2+ [cytosol] + H+ [cytosol] + Phosphate [cytosol]
   Genes: WP_091309578.1 or WP_091309879.1

8. Ferroxidase (FEROpp), EC 1.16.3.1
   4 Fe2+ + 4 H+ + O2 → 4 Fe3+ + 2 H2O  (periplasm)
   Genes: WP_091312665.1

9. Potassium transport in via proton symport (periplasm) (Kt2pp)
   H+ [periplasm] + Potassium [periplasm] → H+ [cytosol] + Potassium [cytosol]
   Genes: WP_091306677.1

10. Magnesium (Mg+2) ABC transporter (ubtake, periplasm) (MG2uabcpp), EC 3.6.3.2
   ATP [cytosol] + H2O [cytosol] + Magnesium [periplasm] → ADP [cytosol] + H+ [cytosol] + Magnesium [cytosol] + Phosphate [cytosol]
   Genes: WP_091312759.1

11. Manganese (Mn+2) transport out via proton antiport (periplasm) (MN2t3pp)
   Mn2+ [cytosol] + H+ [periplasm] → H+ [cytosol] + Mn2+ [periplasm]
   Genes: WP_091312347.1

12. Sodium proton antiporter (H:NA is 2) (periplasm) (NAt3_2pp)
   Sodium [cytosol] + 2 H+ [periplasm] → 2 H+ [cytosol] + Sodium [periplasm]
   Genes: WP_091313605.1

13. Sodium transport out via proton antiport (cytoplasm to periplasm) (NAt3pp)
   Sodium [cytosol] + H+ [periplasm] → H+ [cytosol] + Sodium [periplasm]
   Genes: WP_091314046.1

14. Ammonia reversible transport (periplasm) (NH4tpp)
   Ammonium [periplasm] ⇌ Ammonium [cytosol]
   Genes: none (spontaneous)

15. Nickle (Ni+2) transport out via proton antiport (periplasm) (NI2t3pp)
   Nickel [cytosol] + H+ [periplasm] → H+ [cytosol] + Nickel [periplasm]
   Genes: WP_091312347.1

16. Nitrate transport in via nitrite antiport (periplasm) (NO3t7pp)
   Nitrite [cytosol] + Nitrate [periplasm] → Nitrate [cytosol] + Nitrite [periplasm]

17. O2 transport via diffusion (periplasm) (O2tpp)
   O2 [periplasm] ⇌ O2 [cytosol]
   Genes: none (spontaneous)

18. Phosphate reversible transport via symport (periplasm) (PIt2rpp)
   H+ [periplasm] + Phosphate [periplasm] ⇌ H+ [cytosol] + Phosphate [cytosol]
   Genes: WP_091306569.1

19. Sulfate transport in via proton symport (periplasm to cytoplasm) (SO4t2pp)
   H+ [periplasm] + Sulfate [periplasm] → H+ [cytosol] + Sulfate [cytosol]

20. Zinc (Zn+2) ABC transporter, efflux (periplasm) (ZN2abcpp), EC 3.6.3.5
   ATP [cytosol] + H2O [cytosol] + Zinc [cytosol] → ADP [cytosol] + H+ [cytosol] + Phosphate [cytosol] + Zinc [periplasm]
   Genes: WP_091315192.1

21. Zinc (Zn+2) transport out via proton antiport (periplasm) (ZN2t3pp)
   Zinc [cytosol] + H+ [periplasm] → H+ [cytosol] + Zinc [periplasm]
   Genes: WP_091312347.1

22. Cadmium (Cd+2) transport out via proton antiport (periplasm) (CD2t3pp)
   Cadmium [cytosol] + H+ [periplasm] → H+ [cytosol] + Cadmium [periplasm]
   Genes: WP_091312347.1

23. Cadmium (+2) transport in via permease (no H+) (CD2tpp)
   Cadmium [periplasm] → Cadmium [cytosol]

Genes: WP_091306605.1, WP_091312347.1, WP_091315935.1, WP_091312665.1, WP_091309578.1, WP_091309879.1, WP_091306677.1, WP_091312759.1, WP_091313605.1, WP_091314046.1, WP_091306569.1, WP_091315192.1